Organism: Homo sapiens
Modification: phosphorylation
Evidence: text mining, prediction, high-throughput screens or automatic expansion of pathway diagrams; not curated as such by hand; the effect may be indirect

Proteins and sites reported downstream:
1. PTK2: Tyr397 [Sparser; PMID 21544092]

Upstream protein: ISM1
Protein name: Isthmin-1